A KEGG organism pathway
Organism: Lutra lutra (Eurasian river otter) (Eukaryotes > Animals > Mammals > Carnivora)
Projected from a reference pathway through KEGG orthologs, so not all of it need apply to this organism.

Interactions and regulation (reference wiring, genes placed by orthology):
VAMP1/VAMP2/VAMP3 activates the complex of SNAP23 + STX1A group (STX1A, STX3, STX2, STX1B, STX4).
VAMP4 activates the complex of SNAP23 + STX1A group.
VAMP4 activates the complex of STX16 + STX6 + VTI1A/VTI1B.
YKT6 activates the complex of VTI1A/VTI1B + STX8 + STX7/125083044 [STX7].
BET1L/BET1 activates the complex of SEC22B + GOSR2 + STX5.
SEC22B activates the complex of BNIP1 + USE1 + STX18.

Genes:
STX3 (125078371): syntaxin-3 isoform X1 [K08486]
BET1L (125079298): BET1-like protein [K08504]
STX5 (125080105): syntaxin-5 isoform X1 [K08490]
YKT6 (125080737): synaptobrevin homolog YKT6 [K08516]
BET1 (125081124): BET1 homolog [K08504]
STX2 (125082127): syntaxin-2 isoform X1 [K08486]
SNAP29 (125082545): synaptosomal-associated protein 29 [K08509]
USE1 (125082825): vesicle transport protein USE1 [K08507]
125083044: LOW QUALITY PROTEIN: syntaxin-7-like [K08488]
STX17 (125083102): syntaxin-17 [K08491]
VTI1A (125084719): vesicle transport through interaction with t-SNAREs homolog 1A isoform X1 [K08493]
VAMP4 (125085539): vesicle-associated membrane protein 4 [K08513]
STX6 (125085839): syntaxin-6 [K08498]
VAMP2 (125086912): vesicle-associated membrane protein 2 [K13504]
GOSR1 (125087371): Golgi SNAP receptor complex member 1 isoform X1 [K08495]
GOSR2 (125087575): Golgi SNAP receptor complex member 2 isoform X1 [K08496]
STX8 (125088082): syntaxin-8 isoform X1 [K08501]
STX4 (125090199): syntaxin-4 [K13502]
STX1A (125090532): syntaxin-1A [K04560]
STX1B (125091094): syntaxin-1B [K08486]
VAMP7 (125092012): vesicle-associated membrane protein 7 [K08515]
STX18 (125093536): syntaxin-18 [K08492]
125093919: LOW QUALITY PROTEIN: vesicle-associated membrane protein 714-like [K08515]
STX19 (125095904): syntaxin-19 [K08487]
VAMP3 (125097184): vesicle-associated membrane protein 3 [K13505]
SEC22B (125098317): vesicle-trafficking protein SEC22b [K08517]
BNIP1 (125100918): vesicle transport protein SEC20 [K08497]
STX7 (125102294): syntaxin-7 [K08488]
STX11 (125102648): syntaxin-11 [K08487]
VTI1B (125103889): vesicle transport through interaction with t-SNAREs homolog 1B isoform X1 [K08493]
SNAP23 (125104808): LOW QUALITY PROTEIN: synaptosomal-associated protein 23-like [K08508]
125107711: Golgi SNAP receptor complex member 1 [K08495]
VAMP1 (125107763): vesicle-associated membrane protein 1 isoform X1 [K08510]
STX16 (125108528): syntaxin-16 isoform X1 [K08489]
VAMP8 (125110019): vesicle-associated membrane protein 8 [K08512]

This pathway is SNARE interactions in vesicular transport - Lutra lutra (Eurasian river otter).
KEGG pathway llv04130
Class: Genetic Information Processing > Folding, sorting and degradation
